Path2Models BMID000000140528: Synthesis and degradation of ketone bodies
Organism: Drosophila erecta
4 reactions and 5 genes.
The model assigns no subsystems; reactions are grouped by the KEGG pathway of their KEGG reaction, so a group may be only a fragment of its pathway. Arrows are two-way because the pipeline did not curate directions.

1. succinyl-CoA:acetoacetate CoA-transferase, EC 2.8.3.5
   acetoacetate + succinyl-CoA(5-) <=> acetoacetyl-CoA(4-) + succinate(2-)  (intracellular)
   Genes: SCOT [Dere_GG14840]

2. Acetyl-CoA:acetyl-CoA C-acetyltransferase, EC 2.3.1.16, 2.3.1.9
   CoA + acetoacetyl-CoA(4-) <=> 2 acetyl-CoA(4-)  (intracellular)
   Genes: Acat2 [Dere_GG14778] or Acat1 [Dere_GG17603]

3. acetyl-CoA:acetoacetyl-CoA C-acetyltransferase (thioester-hydrolysing, carboxymethyl-forming), EC 2.3.3.10, 4.1.3.5
   H(+) + CoA + (3S)-3-hydroxy-3-methylglutaryl-CoA(5-) <=> acetoacetyl-CoA(4-) + H2O + acetyl-CoA(4-)  (intracellular)
   Genes: LOC6548682 [Dere_GG20599]

4. (S)-3-hydroxy-3-methylglutaryl-CoA acetoacetate-lyase (acetyl-CoA-forming), EC 4.1.3.4
   acetoacetate + acetyl-CoA(4-) <=> (3S)-3-hydroxy-3-methylglutaryl-CoA(5-)  (intracellular)
   Genes: LOC6542007 [Dere_GG10447]